MapMan bin: Cell cycle organisation > germline development > male germ cell division > transcription factor (DUO1)
Species: Quercus lobata
Database: MapMan bin assignment (PLAZA 5.0)
Identifier: 13.7.1.1
Parent bin: Cell cycle organisation > germline development > male germ cell division

Genes assigned to this bin (1):
- QL04p033420
